Malonyl-CoA biosynthesis in Mergibacter septicus

Class: Lipid metabolism. Proteins placed by automatic annotation (unreviewed entries).

Sub-pathway: malonyl-CoA from acetyl-CoA
Step 1 of 1: biotin carboxylase (EC 6.3.4.14). Genes: accC (CEP48_06335, A0A8D4IXU4)
  N(6)-biotinyl-L-lysyl-[protein] + hydrogencarbonate + ATP = N(6)-carboxybiotinyl-L-lysyl-[protein] + ADP + phosphate + H(+) [RHEA:13501]
Step 1 of 1: acetyl-CoA carboxytransferase (EC 2.1.3.15). Genes: accD (CEP48_00560, A0A8D4IWN0), accA (CEP48_06960, A0A8E3MEH1)
  N(6)-carboxybiotinyl-L-lysyl-[protein] + acetyl-CoA = N(6)-biotinyl-L-lysyl-[protein] + malonyl-CoA [RHEA:54728]
